AGORA2 Paraburkholderia sediminicola LMG 24238: Histidine metabolism
Organism: Paraburkholderia sediminicola LMG 24238
17 reactions and 33 genes.
Reactions are grouped by the subsystem they have in other AGORA2 strains.

1. ATP phosphoribosyltransferase, EC 2.4.2.17
   ATP + 5-Phospho-alpha-D-ribose 1-diphosphate → Diphosphate + 1-(5-Phosphoribosyl)-ATP  (cytoplasm)
   Genes: BLT79_RS22580 or (unknown gene and BLT79_RS05270)

2. phosphoribosyl-ATP pyrophosphatase, EC 3.6.1.31
   H2O + 1-(5-Phosphoribosyl)-ATP → H+ + Diphosphate + 1-(5-Phosphoribosyl)-AMP  (cytoplasm)
   Genes: BLT79_RS22625 and BLT79_RS22620

3. phosphoribosyl-AMP cyclohydrolase, EC 3.5.4.19
   H2O + 1-(5-Phosphoribosyl)-AMP → 1-(5-Phosphoribosyl)-5-[(5-phosphoribosylamino)methylideneamino]imidazole-4-carboxamide  (cytoplasm)
   Genes: BLT79_RS22625 and BLT79_RS22620

4. 1-(5-phosphoribosyl)-5-[(5-phosphoribosylamino)methylideneamino)imidazole-4-carboxamide isomerase, EC 5.3.1.16
   1-(5-Phosphoribosyl)-5-[(5-phosphoribosylamino)methylideneamino]imidazole-4-carboxamide ⇌ 5-[(5-phospho-1-deoxyribulos-1-ylamino)methylideneamino]-1-(5-phosphoribosyl)imidazole-4-carboxamide  (cytoplasm)
   Genes: BLT79_RS22610

5. Imidazole-glycerol-3-phosphate synthase, EC 2.4.2.-
   L-glutamine + 5-[(5-phospho-1-deoxyribulos-1-ylamino)methylideneamino]-1-(5-phosphoribosyl)imidazole-4-carboxamide → 5-Amino-1-(5-Phospho-D-ribosyl)imidazole-4-carboxamide + D-erythro-1-(Imidazol-4-yl)glycerol 3-phosphate + L-glutamate + H+  (cytoplasm)
   Genes: BLT79_RS22605 and BLT79_RS22615

6. imidazoleglycerol-phosphate dehydratase, EC 4.2.1.19
   D-erythro-1-(Imidazol-4-yl)glycerol 3-phosphate → H2O + 3-(Imidazol-4-yl)-2-oxopropyl phosphate  (cytoplasm)
   Genes: BLT79_RS22595

7. Histidinol-phosphate aminotransferase (EC 2.6.1.9)
   2-Oxoglutarate + L-Histidinol phosphate ⇌ L-glutamate + 3-(Imidazol-4-yl)-2-oxopropyl phosphate  (cytoplasm)
   Genes: (BLT79_RS22590 or BLT79_RS14575) and BLT79_RS03050

8. Nforglu[c] amidohydrolase, EC 3.5.1.68
   H2O + N-Formyl-L-glutamate ⇌ Formate + L-glutamate  (cytoplasm)
   Genes: BLT79_RS30700

9. histidinol-phosphatase, EC 3.1.3.15
   H2O + L-Histidinol phosphate → L-Histidinol + phosphate  (cytoplasm)
   Genes: BLT79_RS08745

10. L-histidinol:NAD+ oxidoreductase
   L-Histidinol + NAD+ ⇌ H+ + L-Histidinal + NADH  (cytoplasm)
   Genes: BLT79_RS22585

11. L-histidinal:NAD+ oxidoreductase
   H2O + L-Histidinal + NAD+ → 2 H+ + L-histidine + NADH  (cytoplasm)
   Genes: BLT79_RS22585

12. Histidase, EC 4.3.1.3
   L-histidine → Ammonium + Urocanate  (cytoplasm)
   Genes: BLT79_RS28140 or BLT79_RS30670

13. Urocanase, EC 4.2.1.49
   H2O + Urocanate → 4-Imidazolone-5-propanoate  (cytoplasm)
   Genes: BLT79_RS30680

14. Imidazolonepropionase, EC 3.5.2.7
   4-Imidazolone-5-propanoate + H2O → N-Formimidoyl-L-glutamate + H+  (cytoplasm)
   Genes: BLT79_RS30690

15. N-Formimino-L-glutamate iminohydrolase, EC 3.5.3.8
   N-Formimidoyl-L-glutamate + H2O + H+ ⇌ N-Formyl-L-glutamate + Ammonium  (cytoplasm)
   Genes: BLT79_RS30695

16. Imidazole Acetaldeyde Dehydrogenase, EC 1.2.1.3
   H2O + imidazole-4-acetaldehyde + NAD+ → 2 H+ + imidazol-4-ylacetate + NADH  (cytoplasm)
   Genes: BLT79_RS20105 or BLT79_RS05640 or BLT79_RS20145 or BLT79_RS12030 or BLT79_RS20320 or BLT79_RS15415 or BLT79_RS20765 or BLT79_RS21585 or BLT79_RS05965 or BLT79_RS20470 or BLT79_RS18750 or BLT79_RS09460

17. iad[c] amidohydrolase, EC 3.5.1.4
   H2O + Indole-3-acetamide → indole-3-acetate + Ammonium  (cytoplasm)
   Genes: BLT79_RS09555 or BLT79_RS29305

Genes: BLT79_RS22580, BLT79_RS05270, BLT79_RS28140, BLT79_RS30670, BLT79_RS22585, BLT79_RS08745, BLT79_RS22590, BLT79_RS14575, BLT79_RS03050, BLT79_RS22605, BLT79_RS22615, BLT79_RS22595, BLT79_RS20105, BLT79_RS05640, BLT79_RS20145, BLT79_RS12030, BLT79_RS20320, BLT79_RS15415, BLT79_RS20765, BLT79_RS21585, BLT79_RS05965, BLT79_RS20470, BLT79_RS18750, BLT79_RS09460, BLT79_RS09555, BLT79_RS29305, BLT79_RS30690, BLT79_RS30695, BLT79_RS30700, BLT79_RS22625, BLT79_RS22620, BLT79_RS22610, BLT79_RS30680